L-lysine degradation via saccharopine pathway in Acinetobacter tianfuensis

Class: Amino-acid degradation. Proteins placed by automatic annotation (unreviewed entries).

Sub-pathway: glutaryl-CoA from L-lysine
Step 6 of 6: dihydrolipoyllysine-residue succinyltransferase (EC 2.3.1.61). Genes: odhB (D7V32_05070, A0A3A8EFG4)
  N(6)-[(R)-dihydrolipoyl]-L-lysyl-[protein] + succinyl-CoA = N(6)-[(R)-S(8)-succinyldihydrolipoyl]-L-lysyl-[protein] + CoA [RHEA:15213]
